A KEGG organism pathway
Organism: Cupriavidus pauculus (Prokaryotes > Bacteria > Betaproteobacteria > Cupriavidus)
The steps and any description are KEGG's general ones. This genome's genes are matched to them by orthology.

Reaction sequence 1 (genes listed for only part of it):
Step 1: Phenylacetic acid => Phenylacetyl-CoA. ATP + Phenylacetic acid + CoA <=> AMP + Diphosphate + Phenylacetyl-CoA (R02539, EC 6.2.1.30). Catalysed by phenylacetate-CoA ligase: paaF (EHF44_07550).
Step 2: Phenylacetyl-CoA => 2-(1,2-Epoxy-1,2-dihydrophenyl)acetyl-CoA. Phenylacetyl-CoA + Oxygen + NADPH + H+ <=> 2-(1,2-Epoxy-1,2-dihydrophenyl)acetyl-CoA + H2O + NADP+ (R09838, EC 1.14.13.149). Catalysed by ring-1,2-phenylacetyl-CoA epoxidase subunit PaaA: EHF44_06525; ring-1,2-phenylacetyl-CoA epoxidase subunit PaaB: EHF44_06520; ring-1,2-phenylacetyl-CoA epoxidase subunit PaaC: paaI (EHF44_06515); ring-1,2-phenylacetyl-CoA epoxidase subunit PaaD: paaJ (EHF44_06510); ring-1,2-phenylacetyl-CoA epoxidase subunit PaaE: paaK (EHF44_06505).
Step 3: 2-(1,2-Epoxy-1,2-dihydrophenyl)acetyl-CoA <=> 2-Oxepin-2(3H)-ylideneacetyl-CoA (R09837, EC 5.3.3.18). Catalysed by 2-(1,2-epoxy-1,2-dihydrophenyl)acetyl-CoA isomerase: EHF44_07560, EHF44_19365.
Step 4: 2-Oxepin-2(3H)-ylideneacetyl-CoA => 3-Oxo-5,6-dehydrosuberyl-CoA semialdehyde. Reaction R09836. No gene is listed for this step.
Step 5: 3-Oxo-5,6-dehydrosuberyl-CoA semialdehyde => 3-Oxo-5,6-dehydrosuberyl-CoA. Reaction R09820. No gene is listed for this step.
Step 6: 3-Oxo-5,6-dehydrosuberyl-CoA => 5-Carboxy-2-pentenoyl-CoA. 3-Oxo-5,6-dehydrosuberyl-CoA + CoA <=> 5-Carboxy-2-pentenoyl-CoA + Acetyl-CoA (R09839, EC 2.3.1.223). Catalysed by 2-(1,2-epoxy-1,2-dihydrophenyl)acetyl-CoA isomerase: EHF44_07560, EHF44_19365.
Step 7: 5-Carboxy-2-pentenoyl-CoA => (3S)-3-Hydroxyadipyl-CoA. 5-Carboxy-2-pentenoyl-CoA + H2O <=> (3S)-3-Hydroxyadipyl-CoA (R06942, EC 4.2.1.17). Catalysed by enoyl-CoA hydratase: EHF44_07565.
Step 8: (3S)-3-Hydroxyadipyl-CoA => 3-Oxoadipyl-CoA. (3S)-3-Hydroxyadipyl-CoA + NAD+ <=> 3-Oxoadipyl-CoA + NADH + H+ (R06941, EC 1.1.1.157). Catalysed by 3-hydroxybutyryl-CoA dehydrogenase: EHF44_04390, EHF44_17500.
Step 9: 3-Oxoadipyl-CoA => Succinyl-CoA. Reaction R00829. No gene is listed for this step.

Further reactions:
- trans-Cinnamate => cis-3-(3-Carboxyethenyl)-3,5-cyclohexadiene-1,2-diol. trans-Cinnamate + Oxygen + NADH + H+ <=> cis-3-(3-Carboxyethenyl)-3,5-cyclohexadiene-1,2-diol + NAD+ (R06783, EC 1.14.12.19). Catalysed by 3-phenylpropionate/trans-cinnamate dioxygenase ferredoxin reductase component: EHF44_23875.
- trans-3-Hydroxycinnamate => trans-2,3-Dihydroxycinnamate. trans-3-Hydroxycinnamate + Oxygen + NADH + H+ <=> trans-2,3-Dihydroxycinnamate + H2O + NAD+ (R06787, EC 1.14.13.127). Catalysed by 3-(3-hydroxy-phenyl)propionate hydroxylase: EHF44_03675.
- 3-(3-Hydroxyphenyl)propanoic acid => 3-(2,3-Dihydroxyphenyl)propanoate. 3-(3-Hydroxyphenyl)propanoic acid + Oxygen + NADH + H+ <=> 3-(2,3-Dihydroxyphenyl)propanoate + H2O + NAD+ (R06786, EC 1.14.13.127). Catalysed by 3-(3-hydroxy-phenyl)propionate hydroxylase: EHF44_03675.
- Phenylpropanoate => cis-3-(Carboxy-ethyl)-3,5-cyclo-hexadiene-1,2-diol. Phenylpropanoate + Oxygen + NADH + H+ <=> cis-3-(Carboxy-ethyl)-3,5-cyclo-hexadiene-1,2-diol + NAD+ (R06782, EC 1.14.12.19). Catalysed by 3-phenylpropionate/trans-cinnamate dioxygenase ferredoxin reductase component: EHF44_23875.
- Phenylacetyl-CoA => Phenylacetic acid. Phenylacetyl-CoA + H2O <=> Phenylacetic acid + CoA (R09840, EC 3.1.2.-). Catalysed by acyl-CoA thioesterase: paaI (EHF44_07555).
- Phenyllactate <=> Phenylpyruvate. Phenyllactate + NAD+ <=> Phenylpyruvate + NADH + H+ (R01370, EC 1.1.1.237). Catalysed by hydroxycarboxylate dehydrogenase B: EHF44_13540.
- Phenylpyruvate <=> L-Phenylalanine. L-Phenylalanine + 2-Oxoglutarate <=> Phenylpyruvate + L-Glutamate (R00694, EC 2.6.1.1, 2.6.1.57, 2.6.1.9). Catalysed by aspartate aminotransferase: EHF44_27710; histidinol-phosphate aminotransferase: EHF44_07050, EHF44_02040; aromatic-amino-acid transaminase: EHF44_17280, EHF44_24720.
- D-Phenylalanine => Phenylpyruvate. D-Phenylalanine + H2O + Quinone <=> Phenylpyruvate + Ammonia + Hydroquinone (R01374, EC 1.4.5.1). Catalysed by D-amino-acid dehydrogenase: EHF44_01925, EHF44_02140.
- Phenylpyruvate => 2-Hydroxyphenylacetate. Phenylpyruvate + Oxygen <=> 2-Hydroxyphenylacetate + CO2 (R01372, EC 1.13.11.27). Catalysed by 4-hydroxyphenylpyruvate dioxygenase: hppD (EHF44_24730).
- D-Phenylalanine <=> Phenylpyruvate. D-Phenylalanine + 2-Oxoglutarate <=> Phenylpyruvate + D-Glutamate (R01582, EC 2.6.1.21). Catalysed by D-alanine transaminase: EHF44_11515.
- 2-Phenylacetamide => Phenylacetic acid. 2-Phenylacetamide + H2O <=> Phenylacetic acid + Ammonia (R02540, EC 3.5.1.4). Catalysed by amidase: EHF44_25365, EHF44_27300, EHF44_02950, EHF44_15125, EHF44_20520.
- L-Phenylalanine => 2-Phenylacetamide. L-Phenylalanine + Oxygen <=> 2-Phenylacetamide + CO2 (R00698, EC 1.11.1.21). Catalysed by catalase-peroxidase: katG (EHF44_25090), katG (EHF44_14330).
- L-Phenylalanine => L-Tyrosine. Tetrahydrobiopterin + L-Phenylalanine + Oxygen <=> Dihydrobiopterin + L-Tyrosine + H2O (R01795, EC 1.14.16.1). Catalysed by phenylalanine-4-hydroxylase: EHF44_05795.
- Phenyllactate <=> Phenylpyruvate. Phenyllactate + NADP+ <=> Phenylpyruvate + NADPH + H+ (R01371, EC 1.1.1.237). Catalysed by hydroxycarboxylate dehydrogenase B: EHF44_13540.

Compounds on the reference map, across all species:
Pyruvate; Acetyl-CoA; Succinate; L-Phenylalanine; L-Tyrosine; Acetaldehyde; Succinyl-CoA; Fumarate; Phenylpyruvate; trans-Cinnamate; Benzoyl-CoA; Phenylacetyl-CoA; 2-Hydroxy-2,4-pentadienoate; Phenylacetaldehyde; 4-Hydroxyphenylacetate; 3-(2-Hydroxyphenyl)propanoate; trans-2-Hydroxycinnamate; alpha-Oxo-benzeneacetic acid; 3-Oxoadipyl-CoA; D-Phenylalanine; 2-Phenylacetamide; 2-Hydroxy-3-phenylpropenoate; N-Acetyl-L-phenylalanine; 4-Hydroxy-2-oxopentanoate; 3-(2,3-Dihydroxyphenyl)propanoate; Phenylacetylglutamine; 2-Hydroxy-6-oxonona-2,4-diene-1,9-dioate; Phenethylamine; 3-Hydroxyphenylacetate; Phenylacetylglycine; Phenyllactate; Phenylpropanoate; 2-Hydroxyphenylacetate; Phenylethyl alcohol; 2,6-Dihydroxyphenylacetate; Phenylacetic acid; 3-(3-Hydroxyphenyl)propanoic acid; cis-3-(Carboxy-ethyl)-3,5-cyclo-hexadiene-1,2-diol; trans-3-Hydroxycinnamate; cis-3-(3-Carboxyethenyl)-3,5-cyclohexadiene-1,2-diol; trans-2,3-Dihydroxycinnamate; 2-Hydroxy-6-ketononatrienedioate; 5-Carboxy-2-pentenoyl-CoA; (3S)-3-Hydroxyadipyl-CoA; Phenylglyoxylyl-CoA; 3-Oxo-5,6-dehydrosuberyl-CoA; 3-Oxo-5,6-dehydrosuberyl-CoA semialdehyde; 2-Oxepin-2(3H)-ylideneacetyl-CoA; 2-(1,2-Epoxy-1,2-dihydrophenyl)acetyl-CoA

This pathway is Phenylalanine metabolism - Cupriavidus pauculus.
KEGG pathway cpau00360
Class: Metabolism > Amino acid metabolism

Related pathways:
- Glycolysis / Gluconeogenesis; Citrate cycle (TCA cycle); Tyrosine metabolism; Benzoate degradation; Phenylalanine, tyrosine and tryptophan biosynthesis; Styrene degradation
